Organism: Trichechus manatus latirostris. Proteins placed by automatic annotation (unreviewed entries).

Sub-pathway: L-citrulline from L-ornithine and carbamoyl phosphate
Step 1 of 1: ornithine carbamoyltransferase (EC 2.1.3.3). Genes: OTC (A0A2Y9DLU4)
  carbamoyl phosphate + L-ornithine = L-citrulline + phosphate + H(+) [RHEA:19513]

Sub-pathway: (N(omega)-L-arginino)succinate from L-aspartate and L-citrulline
Step 1 of 1: argininosuccinate synthase (EC 6.3.4.5). Genes: ASS1 (A0A2Y9QT18)
  L-citrulline + L-aspartate + ATP = 2-(N(omega)-L-arginino)succinate + AMP + diphosphate + H(+) [RHEA:10932]

Sub-pathway: L-arginine and fumarate from (N(omega)-L-arginino)succinate
Step 1 of 1: argininosuccinate lyase (EC 4.3.2.1). Genes: ASL (A0A2Y9DTS0)
  2-(N(omega)-L-arginino)succinate = fumarate + L-arginine [RHEA:24020]

Sub-pathway: L-ornithine and urea from L-arginine
Step 1 of 1: arginase (EC 3.5.3.1). Genes: ARG1 (A0A2Y9D6Z6), ARG2 (A0A2Y9DBL5)
  L-arginine + H2O = urea + L-ornithine [RHEA:20569]

Pathway: urea cycle (nitrogen metabolism) in Trichechus manatus latirostris.
